Carbohydrate-active enzymes of one genome, by CAZy family (locus or protein name [GenBank protein]).
Glycoside Hydrolases (GH) in 14 proteins; GlycosylTransferases (GT) in 38 proteins; Carbohydrate Esterases (CE) in 3 proteins; Carbohydrate-Binding Modules (CBM) in 7 proteins

GH2
  ACQP4L_04885 [XTL80414.1]
GH3
  ACQP4L_05710 (NagZ) [XTL78604.1]
GH20
  ACQP4L_05610 [XTL78586.1]
GH23
  ACQP4L_07025 (MltF) [XTL78841.1]
  ACQP4L_03280 [XTL80118.1]
  ACQP4L_05120 [XTL78493.1]
  ACQP4L_08255 (MltC) [XTL79061.1]
GH32
  ACQP4L_10705 [XTL79493.1]
GH77
  ACQP4L_06325 (MalQ) [XTL78718.1]
GH102
  ACQP4L_03990 (MltA) [XTL80249.1]
GH103
  ACQP4L_03085 [XTL80083.1]
GT2
  ACQP4L_05280 [XTL78523.1]
  ACQP4L_02210 [XTL79925.1]
  ACQP4L_07870 [XTL78991.1]
  ACQP4L_07580 [XTL78940.1]
  ACQP4L_07590 [XTL78942.1]
  ACQP4L_10165 (PgaC) [XTL79394.1]
  ACQP4L_00265 [XTL79556.1]
  ACQP4L_07600 [XTL78944.1]
  ACQP4L_05285 [XTL78524.1]
  ACQP4L_09095 [XTL79217.1]
GT4
  ACQP4L_08825 [XTL79166.1]
GT5
  ACQP4L_01855 (GlgA) [XTL79856.1]
GT9
  ACQP4L_04810 [XTL80400.1]
  ACQP4L_02220 [XTL79927.1]
  ACQP4L_00970 [XTL79691.1]
  ACQP4L_07295 (WaaF) [XTL78885.1]
  ACQP4L_07290 (RfaC) [XTL78884.1]
GT19
  ACQP4L_00035 (LpxB) [XTL79511.1]
GT25
  ACQP4L_05295 [XTL78526.1]
  ACQP4L_04815 [XTL80401.1]
GT26
  ACQP4L_09280 (WecG) [XTL79248.1]
GT28
  ACQP4L_00090 (MurG) [XTL79522.1]
GT30
  ACQP4L_05810 (WaaA) [XTL78623.1]
GT32
  ACQP4L_09860 [XTL79339.1]
GT35
  ACQP4L_01860 [XTL79857.1]
  ACQP4L_06285 (GlgP) [XTL78710.1]
GT41
  ACQP4L_08820 [XTL79165.1]
GT51
  ACQP4L_01015 [XTL79700.1]
  ACQP4L_02510 (MtgA) [XTL80442.1]
  ACQP4L_07780 (MrcB) [XTL78977.1]
GT56
  ACQP4L_09270 [XTL79246.1]
GT107+GT107
  ACQP4L_08500 [XTL79107.1]
GT111
  ACQP4L_07575 [XTL78939.1]
GT119
  ACQP4L_00085 (FtsW) [XTL79521.1]
  ACQP4L_09005 (RodA) [XTL79199.1]
GT120
  ACQP4L_09275 (WzyE) [XTL79247.1]
GT121
  ACQP4L_05805 [XTL78622.1]
GT129
  ACQP4L_05290 [XTL78525.1]
CE4+GH153
  ACQP4L_10160 (PgaB) [XTL79393.1]
CE9
  ACQP4L_08125 (NagA) [XTL79042.1]
CE11
  ACQP4L_00120 (LpxC) [XTL79528.1]
CBM13
  ACQP4L_10285 [XTL79417.1]
CBM48+GH13
  ACQP4L_01845 (GlgX) [XTL79854.1]
  ACQP4L_01840 (GlgB) [XTL79853.1]
CBM50
  ACQP4L_10195 [XTL79400.1]
  ACQP4L_10205 (NlpD) [XTL79402.1]
  ACQP4L_09545 (LysM) [XTL79286.1]
  ACQP4L_05830 [XTL78627.1]

This is Actinobacillus pleuropneumoniae 13-035.